Organism: Lonicera japonica
Source: MapMan bin assignment (PLAZA 5.0)

Genes assigned to this bin (3):
- Lj8A715T56
- Lj8A695T68
- Lj7A721T54

MapMan bin: RNA processing > mRNA silencing > transacting siRNA pathway > ssRNA polymerase (RDR6)
Identifier: 16.9.1.1
Parent bin: RNA processing > mRNA silencing > transacting siRNA pathway
